Linoleic acid metabolism - Pectobacterium wasabiae
KEGG pathway pws00591
Organism: Pectobacterium wasabiae (Prokaryotes > Bacteria > Enterobacteria > Pectobacterium)
Projected from a reference pathway through KEGG orthologs, so not all of it need apply to this organism.
Class: Metabolism > Lipid metabolism

Reactions
Phosphatidylcholine => Linoleate. Phosphatidylcholine + H2O <=> 1-Acyl-sn-glycero-3-phosphocholine + Linoleate (R07064, EC 3.1.1.4). Catalysed by phospholipase A1/A2: A7983_05900.
Linoleate => (6Z,9Z,12Z)-Octadecatrienoic acid. Linoleate + 2 Reduced ferredoxin + Oxygen + 2 H+ <=> (6Z,9Z,12Z)-Octadecatrienoic acid + 2 Oxidized ferredoxin + 2 H2O (R07063, EC 1.14.19.46). Catalysed by sn-1 linoleoyl-lipid 6-desaturase: A7983_08470, A7983_08465.
